Organism: Oryza brachyantha
Source: MapMan bin assignment (PLAZA 5.0)

Monomeric (8):
- LOC102708924 (E3 ubiquitin-protein ligase UPL1-like)
- LOC102712681 (E3 ubiquitin-protein ligase UPL2-like)
- LOC102713886 (E3 ubiquitin-protein ligase UPL7)
- LOC102722081 (E3 ubiquitin-protein ligase UPL3)
- OB05G11670
- OB05G13840
- OB05G27060
- OB09G21010

MapMan bin: Protein homeostasis > ubiquitin-proteasome system > ubiquitin-fold protein conjugation > ubiquitin conjugation (ubiquitylation) > ubiquitin-ligase E3 activities > HECT-type E3 ligase activities
Identifier: 19.2.2.1.4.1
Parent bin: Protein homeostasis > ubiquitin-proteasome system > ubiquitin-fold protein conjugation > ubiquitin conjugation (ubiquitylation) > ubiquitin-ligase E3 activities
Child terms with annotated genes: Protein homeostasis > ubiquitin-proteasome system > ubiquitin-fold protein conjugation > ubiquitin conjugation (ubiquitylation) > ubiquitin-ligase E3 activities > HECT-type E3 ligase activities > monomeric E3 ubiquitin ligase (HECT) (8)
